Multi-process regulation > phosphatidylinositol and inositol phosphate system > biosynthesis > phosphatidylinositol kinase activities > phosphatidylinositol 4-kinase complex > component HYC
Oryza sativa Japonica Group, MapMan bin assignment (MapMan store resource 541)

Identifier: 27.6.1.4.3.3
Parent bin: Multi-process regulation > phosphatidylinositol and inositol phosphate system > biosynthesis > phosphatidylinositol kinase activities > phosphatidylinositol 4-kinase complex

Genes assigned to this bin (2):
- LOC4349887 (uncharacterized LOC4349887)
- LOC4333940 (uncharacterized LOC4333940)
